Pathway: Biosynthesis of various siderophores - Vibrio japonicus
KEGG pathway vjp00975
Organism: Vibrio japonicus (Prokaryotes > Bacteria > other Gammaproteobacteria > Vibrio)
Projected from a reference pathway through KEGG orthologs, so not all of it need apply to this organism.
Class: Metabolism > Biosynthesis of other secondary metabolites

## Reactions
L-Ornithine <=> D-Ornithine (R00672, EC 5.1.1.12). Catalysed by ornithine racemase: NP165_04915.
Links L-Aspartate 4-semialdehyde and L-2,4-Diaminobutanoate. L-Glutamate + L-Aspartate 4-semialdehyde <=> 2-Oxoglutarate + L-2,4-Diaminobutanoate (R06977, EC 2.6.1.76). Catalysed by diaminobutyrate-2-oxoglutarate transaminase: NP165_05955, ectB (NP165_17215).
